# Ribosome - Microbacterium azadirachtae
KEGG pathway maza03010
Organism: Microbacterium azadirachtae (Prokaryotes > Bacteria > Actinomycetota > Microbacterium)
Genes are placed on KEGG's reference pathway by orthology. The organism may not use every step.
Class: Genetic Information Processing > Translation

## Genes
  rpsA (NFX31_06995): 30S ribosomal protein S1 [K02945]
  rpsB (NFX31_07920): 30S ribosomal protein S2 [K02967]
  rpsC (NFX31_13835): 30S ribosomal protein S3 [K02982]
  rpsD (NFX31_08845): 30S ribosomal protein S4 [K02986]
  rpsE (NFX31_13785): 30S ribosomal protein S5 [K02988]
  rpsF (NFX31_17255): 30S ribosomal protein S6 [K02990]
  rpsG (NFX31_13915): 30S ribosomal protein S7 [K02992]
  rpsH (NFX31_13800): 30S ribosomal protein S8 [K02994]
  rpsI (NFX31_13575): 30S ribosomal protein S9 [K02996]
  rpsJ (NFX31_13870): 30S ribosomal protein S10 [K02946]
  rpsK (NFX31_13735): 30S ribosomal protein S11 [K02948]
  rpsL (NFX31_13920): 30S ribosomal protein S12 [K02950]
  rpsM (NFX31_13740): 30S ribosomal protein S13 [K02952]
  rpsN (NFX31_16485): 30S ribosomal protein S14 [K02954]
  rpsO (NFX31_10510): 30S ribosomal protein S15 [K02956]
  rpsP (NFX31_07835): 30S ribosomal protein S16 [K02959]
  rpsQ (NFX31_13820): 30S ribosomal protein S17 [K02961]
  rpsR (NFX31_17245): 30S ribosomal protein S18 [K02963]
  rpsS (NFX31_13845): 30S ribosomal protein S19 [K02965]
  rpsT (NFX31_07480): 30S ribosomal protein S20 [K02968]
  rplA (NFX31_04170): 50S ribosomal protein L1 [K02863]
  rplB (NFX31_13850): 50S ribosomal protein L2 [K02886]
  rplC (NFX31_13865): 50S ribosomal protein L3 [K02906]
  rplD (NFX31_13860): 50S ribosomal protein L4 [K02926]
  rplE (NFX31_13805): 50S ribosomal protein L5 [K02931]
  rplF (NFX31_13795): 50S ribosomal protein L6 [K02933]
  rplL (NFX31_13140): 50S ribosomal protein L7/L12 [K02935]
  rplI (NFX31_17240): 50S ribosomal protein L9 [K02939]
  rplJ (NFX31_13145): 50S ribosomal protein L10 [K02864]
  rplK (NFX31_04165): 50S ribosomal protein L11 [K02867]
  rplM (NFX31_13570): 50S ribosomal protein L13 [K02871]
  rplN (NFX31_13815): 50S ribosomal protein L14 [K02874]
  rplO (NFX31_13775): 50S ribosomal protein L15 [K02876]
  rplP (NFX31_13830): 50S ribosomal protein L16 [K02878]
  rplQ (NFX31_13725): 50S ribosomal protein L17 [K02879]
  rplR (NFX31_13790): 50S ribosomal protein L18 [K02881]
  rplS (NFX31_07875): 50S ribosomal protein L19 [K02884]
  rplT (NFX31_06200): 50S ribosomal protein L20 [K02887]
  rplU (NFX31_07290): 50S ribosomal protein L21 [K02888]
  rplV (NFX31_13840): 50S ribosomal protein L22 [K02890]
  rplW (NFX31_13855): 50S ribosomal protein L23 [K02892]
  rplX (NFX31_13810): 50S ribosomal protein L24 [K02895]
  NFX31_05325: 50S ribosomal protein L25/general stress protein Ctc [K02897]
  rpmA (NFX31_07295): 50S ribosomal protein L27 [K02899]
  rpmB (NFX31_16495): 50S ribosomal protein L28 [K02902]
  rpmC (NFX31_13825): 50S ribosomal protein L29 [K02904]
  rpmD (NFX31_13780): 50S ribosomal protein L30 [K02907]
  NFX31_08240: type B 50S ribosomal protein L31 [K02909]
  rpmF (NFX31_07725): 50S ribosomal protein L32 [K02911]
  rpmG (NFX31_16490): 50S ribosomal protein L33 [K02913]
  rpmH (NFX31_17425): 50S ribosomal protein L34 [K02914]
  rpmI (NFX31_06195): 50S ribosomal protein L35 [K02916]
  rpmJ (NFX31_13745): 50S ribosomal protein L36 [K02919]
  NFX31_06300: 16S ribosomal RNA [K01977]
  NFX31_06305: 23S ribosomal RNA [K01980]
  rrf (NFX31_06310): 5S ribosomal RNA [K01985]
